Organism: Mus musculus
Source: Rat Genome Database disease ontology annotations
Evidence codes: ISO sequence orthology

Genes annotated directly (2):
- Gja1 (gap junction protein, alpha 1): ISO from CTD; ISO from OMIM; ISO from ClinVar PMID:11470490
- Col11a2 (collagen, type XI, alpha 2): ISO from ClinVar PMID:25741868

Disease: Oculodentodigital Dysplasia, Autosomal Recessive
Identifier: DOID:9004641
Synonyms: oculodentodigital dysplasia, autosomal recessive; oculodentoosseous dysplasia, autosomal recessive; oculodentoosseous dysplasia, recessive; ODDD, autosomal recessive; ODOD, autosomal recessive
Parent terms: is a oculodentodigital dysplasia; is a microphthalmia; is a dental enamel hypoplasia; is a Facial Asymmetry
